MapMan bin: Protein modification > phosphorylation > CAMK protein kinase superfamily
Species: Asparagus officinalis
Database: MapMan bin assignment (PLAZA 5.0)
Identifier: 18.4.5
Parent bin: Protein modification > phosphorylation
Child terms with annotated genes: Protein modification > phosphorylation > CAMK protein kinase superfamily > SNF1-related SnRK1 kinase complex (15); Protein modification > phosphorylation > CAMK protein kinase superfamily > SNF1-related protein kinase (SnRK2) (7); Protein modification > phosphorylation > CAMK protein kinase superfamily > SNF1-related protein kinase (SnRK3) (9); Protein modification > phosphorylation > CAMK protein kinase superfamily > protein kinase (CDPK) (25); Protein modification > phosphorylation > CAMK protein kinase superfamily > protein kinase (CRK) (5); Protein modification > phosphorylation > CAMK protein kinase superfamily > protein kinase (PEPRK) (2); Protein modification > phosphorylation > CAMK protein kinase superfamily > PEP carboxylase kinase (PPCK) (2); Protein modification > phosphorylation > CAMK protein kinase superfamily > protein kinase (CCaMK) (1); Protein modification > phosphorylation > CAMK protein kinase superfamily > protein kinase (GRIK) (4)

Protein modification > phosphorylation > CAMK protein kinase superfamily > SNF1-related SnRK1 kinase complex (15):
evm.TU.AsparagusV1_02.1667.V1.1, evm.TU.AsparagusV1_07.1705.V1.1, evm.TU.AsparagusV1_07.2320.V1.1, evm.TU.AsparagusV1_Unassigned.131.V1.1, evm.TU.AsparagusV1_01.1024.V1.1, evm.TU.AsparagusV1_08.751.V1.1, evm.TU.AsparagusV1_09.1518.V1.1, evm.TU.AsparagusV1_05.1033.V1.1, evm.TU.AsparagusV1_02.2103.V1.1, evm.TU.AsparagusV1_04.1759.V1.1, evm.TU.AsparagusV1_01.700.V1.1, evm.TU.AsparagusV1_08.3061.V1.1, evm.TU.AsparagusV1_04.1447.V1.1, evm.TU.AsparagusV1_08.3133.V1.1, evm.TU.AsparagusV1_09.1337.V1.1

Protein modification > phosphorylation > CAMK protein kinase superfamily > SNF1-related protein kinase (SnRK2) (7):
- evm.TU.AsparagusV1_03.2194.V1.1
- evm.TU.AsparagusV1_03.299.V1.1
- evm.TU.AsparagusV1_04.3140.V1.1
- evm.TU.AsparagusV1_04.356.V1.1
- evm.TU.AsparagusV1_07.3038.V1.1
- evm.TU.AsparagusV1_08.361.V1.1
- evm.TU.AsparagusV1_09.995.V1.1

Protein modification > phosphorylation > CAMK protein kinase superfamily > SNF1-related protein kinase (SnRK3) (9):
evm.TU.AsparagusV1_06.1861.V1.1 evm.TU.AsparagusV1_04.2307.V1.1 evm.TU.AsparagusV1_02.1998.V1.1 evm.TU.AsparagusV1_02.428.V1.1 evm.TU.AsparagusV1_08.3369.V1.1 evm.TU.AsparagusV1_01.1577.V1.1 evm.TU.AsparagusV1_07.3439.V1.1 evm.TU.AsparagusV1_05.1866.V1.1 evm.TU.AsparagusV1_07.396.V1.1

Protein modification > phosphorylation > CAMK protein kinase superfamily > protein kinase (CDPK) (25):
evm.TU.AsparagusV1_01.1035.V1.1, evm.TU.AsparagusV1_01.1457.V1.1, evm.TU.AsparagusV1_01.1895.V1.1, evm.TU.AsparagusV1_01.3361.V1.1, evm.TU.AsparagusV1_01.391.V1.1, evm.TU.AsparagusV1_02.1983.V1.1, evm.TU.AsparagusV1_02.710.V1.1, evm.TU.AsparagusV1_02.711.V1.1, evm.TU.AsparagusV1_03.1251.V1.1, evm.TU.AsparagusV1_03.1493.V1.1, evm.TU.AsparagusV1_03.2544.V1.1, evm.TU.AsparagusV1_03.423.V1.1, evm.TU.AsparagusV1_03.429.V1.1, evm.TU.AsparagusV1_04.1240.V1.1, evm.TU.AsparagusV1_04.2188.V1.1, evm.TU.AsparagusV1_05.1643.V1.1, evm.TU.AsparagusV1_05.1660.V1.1, evm.TU.AsparagusV1_07.2340.V1.1, evm.TU.AsparagusV1_07.469.V1.1, evm.TU.AsparagusV1_08.994.V1.1, evm.TU.AsparagusV1_09.480.V1.1, evm.TU.AsparagusV1_09.991.V1.1, evm.TU.AsparagusV1_10.1371.V1.1, evm.TU.AsparagusV1_10.1797.V1.1, evm.TU.AsparagusV1_Unassigned.410.V1.1

Protein modification > phosphorylation > CAMK protein kinase superfamily > protein kinase (CRK) (5):
evm.TU.AsparagusV1_03.1909.V1.1, evm.TU.AsparagusV1_Unassigned.802.V1.1, evm.TU.AsparagusV1_01.1127.V1.1, evm.TU.AsparagusV1_08.24.V1.1, evm.TU.AsparagusV1_04.3580.V1.1

Protein modification > phosphorylation > CAMK protein kinase superfamily > protein kinase (PEPRK) (2):
- evm.TU.AsparagusV1_03.343.V1.1
- evm.TU.AsparagusV1_08.425.V1.1

Protein modification > phosphorylation > CAMK protein kinase superfamily > PEP carboxylase kinase (PPCK) (2):
evm.TU.AsparagusV1_Unassigned.1121.V1.1, evm.TU.AsparagusV1_Unassigned.892.V1.1

Protein modification > phosphorylation > CAMK protein kinase superfamily > protein kinase (CCaMK) (1):
evm.TU.AsparagusV1_02.1301.V1.1

Protein modification > phosphorylation > CAMK protein kinase superfamily > protein kinase (GRIK) (4):
- evm.TU.AsparagusV1_01.838.V1.1
- evm.TU.AsparagusV1_04.140.V1.1
- evm.TU.AsparagusV1_06.984.V1.1
- evm.TU.AsparagusV1_07.2065.V1.1
